Pathway: Aminoacyl-tRNA biosynthesis - Lactiplantibacillus plantarum JDM1
KEGG pathway lpj00970
Organism: Lactiplantibacillus plantarum JDM1 (Prokaryotes > Bacteria > Bacilli > Lactiplantibacillus)
Genes are placed on KEGG's reference pathway by orthology. The organism may not use every step.
Class: Genetic Information Processing > Translation

## Reactions
- L-Tyrosine => L-Tyrosyl-tRNA(Tyr). ATP + L-Tyrosine + tRNA(Tyr) <=> AMP + Diphosphate + L-Tyrosyl-tRNA(Tyr) (R02918, EC 6.1.1.1). Catalysed by tyrosyl-tRNA synthetase: tyrS (JDM1_2254).
- L-Alanine => L-Alanyl-tRNA. ATP + L-Alanine + tRNA(Ala) <=> AMP + Diphosphate + L-Alanyl-tRNA (R03038, EC 6.1.1.7). Catalysed by alanyl-tRNA synthetase: alaS (JDM1_1909).
- L-Arginine => L-Arginyl-tRNA(Arg). ATP + L-Arginine + tRNA(Arg) <=> AMP + Diphosphate + L-Arginyl-tRNA(Arg) (R03646, EC 6.1.1.19). Catalysed by arginyl-tRNA synthetase: argS (JDM1_1164).
- L-Asparagine => L-Asparaginyl-tRNA(Asn). ATP + L-Asparagine + tRNA(Asn) <=> AMP + Diphosphate + L-Asparaginyl-tRNA(Asn) (R03648, EC 6.1.1.22). Catalysed by asparaginyl-tRNA synthetase: asnC (JDM1_0793), asnC (JDM1_1462).
- L-Asparaginyl-tRNA(Asn) => L-Aspartyl-tRNA(Asn). L-Asparaginyl-tRNA(Asn) + L-Glutamate + Orthophosphate + ADP <=> L-Aspartyl-tRNA(Asn) + L-Glutamine + ATP + H2O (R04212, EC 6.3.5.6). Catalysed by aspartyl-tRNA(Asn)/glutamyl-tRNA(Gln) amidotransferase subunit A: gatA (JDM1_0943); aspartyl-tRNA(Asn)/glutamyl-tRNA(Gln) amidotransferase subunit B: gatB (JDM1_0944); aspartyl-tRNA(Asn)/glutamyl-tRNA(Gln) amidotransferase subunit C: gatC (JDM1_0942).
- L-Cysteine => L-Cysteinyl-tRNA(Cys). ATP + L-Cysteine + tRNA(Cys) <=> AMP + Diphosphate + L-Cysteinyl-tRNA(Cys) (R03650, EC 6.1.1.16). Catalysed by cysteinyl-tRNA synthetase: cysS (JDM1_0547).
- L-Glutamate => L-Glutamyl-tRNA(Gln). ATP + L-Glutamate + tRNA(Gln) <=> AMP + Diphosphate + L-Glutamyl-tRNA(Gln) (R03651, EC 6.1.1.24). Catalysed by nondiscriminating glutamyl-tRNA synthetase: gltX (JDM1_0546).
- Glutaminyl-tRNA => L-Glutamyl-tRNA(Gln). Glutaminyl-tRNA + L-Glutamate + Orthophosphate + ADP <=> L-Glutamyl-tRNA(Gln) + L-Glutamine + ATP + H2O (R03905, EC 6.3.5.7). Catalysed by aspartyl-tRNA(Asn)/glutamyl-tRNA(Gln) amidotransferase subunit A: gatA; aspartyl-tRNA(Asn)/glutamyl-tRNA(Gln) amidotransferase subunit B: gatB; aspartyl-tRNA(Asn)/glutamyl-tRNA(Gln) amidotransferase subunit C: gatC.
- Glycine => Glycyl-tRNA(Gly). ATP + Glycine + tRNA(Gly) <=> AMP + Diphosphate + Glycyl-tRNA(Gly) (R03654, EC 6.1.1.14). Catalysed by glycyl-tRNA synthetase alpha chain: glyQ (JDM1_1656); glycyl-tRNA synthetase beta chain: glyS (JDM1_1655).
- L-Histidine => L-Histidyl-tRNA(His). ATP + L-Histidine + tRNA(His) <=> AMP + Diphosphate + L-Histidyl-tRNA(His) (R03655, EC 6.1.1.21). Catalysed by histidyl-tRNA synthetase: hisS (JDM1_1671).
- L-Isoleucine => L-Isoleucyl-tRNA(Ile). ATP + L-Isoleucine + tRNA(Ile) <=> AMP + Diphosphate + L-Isoleucyl-tRNA(Ile) (R03656, EC 6.1.1.5). Catalysed by isoleucyl-tRNA synthetase: ileS (JDM1_1830).
- L-Leucine => L-Leucyl-tRNA. ATP + L-Leucine + tRNA(Leu) <=> AMP + Diphosphate + L-Leucyl-tRNA (R03657, EC 6.1.1.4). Catalysed by leucyl-tRNA synthetase: leuS (JDM1_1112).
- L-Lysine => L-Lysyl-tRNA. ATP + L-Lysine + tRNA(Lys) <=> AMP + Diphosphate + L-Lysyl-tRNA (R03658, EC 6.1.1.6). Catalysed by lysyl-tRNA synthetase, class II: lysS (JDM1_0448).
- L-Methionine => L-Methionyl-tRNA. ATP + L-Methionine + tRNA(Met) <=> AMP + Diphosphate + L-Methionyl-tRNA (R03659, EC 6.1.1.10). Catalysed by methionyl-tRNA synthetase: metS (JDM1_0380).
- L-Methionyl-tRNA + 10-Formyltetrahydrofolate <=> Tetrahydrofolate + N-Formylmethionyl-tRNA (R03940, EC 2.1.2.9). Catalysed by methionyl-tRNA formyltransferase: fmt (JDM1_1356).
- L-Phenylalanine => L-Phenylalanyl-tRNA(Phe). ATP + L-Phenylalanine + tRNA(Phe) <=> AMP + Diphosphate + L-Phenylalanyl-tRNA(Phe) (R03660, EC 6.1.1.20). Catalysed by phenylalanyl-tRNA synthetase alpha chain: pheS (JDM1_1305); phenylalanyl-tRNA synthetase beta chain: pheT (JDM1_1306).
- L-Proline => L-Prolyl-tRNA(Pro). ATP + L-Proline + tRNA(Pro) <=> AMP + Diphosphate + L-Prolyl-tRNA(Pro) (R03661, EC 6.1.1.15). Catalysed by prolyl-tRNA synthetase: proS (JDM1_1710).
- L-Serine => L-Seryl-tRNA(Ser). ATP + L-Serine + tRNA(Ser) <=> AMP + Diphosphate + L-Seryl-tRNA(Ser) (R03662, EC 6.1.1.11). Catalysed by seryl-tRNA synthetase: serS1 (JDM1_0406), serS2 (JDM1_0838).
- L-Threonine => L-Threonyl-tRNA(Thr). ATP + L-Threonine + tRNA(Thr) <=> AMP + Diphosphate + L-Threonyl-tRNA(Thr) (R03663, EC 6.1.1.3). Catalysed by threonyl-tRNA synthetase: thrS (JDM1_1268).
- L-Tryptophan => L-Tryptophanyl-tRNA(Trp). ATP + L-Tryptophan + tRNA(Trp) <=> AMP + Diphosphate + L-Tryptophanyl-tRNA(Trp) (R03664, EC 6.1.1.2). Catalysed by tryptophanyl-tRNA synthetase: trpS (JDM1_0364).
- L-Valine => L-Valyl-tRNA(Val). ATP + L-Valine + tRNA(Val) <=> AMP + Diphosphate + L-Valyl-tRNA(Val) (R03665, EC 6.1.1.9). Catalysed by valyl-tRNA synthetase: valS (JDM1_1942).
- L-Aspartate => L-Aspartyl-tRNA(Asp). tRNA(Asp) + L-Aspartate + ATP <=> L-Aspartyl-tRNA(Asp) + Diphosphate + AMP (R05577, EC 6.1.1.12). Catalysed by aspartyl-tRNA synthetase: aspS (JDM1_1670).
- L-Glutamate => L-Glutamyl-tRNA(Glu). tRNA(Glu) + L-Glutamate + ATP <=> L-Glutamyl-tRNA(Glu) + Diphosphate + AMP (R05578, EC 6.1.1.24). Catalysed by nondiscriminating glutamyl-tRNA synthetase: gltX.
- L-Serine => L-Seryl-tRNA(Sec). ATP + L-Serine + tRNA(Sec) <=> AMP + Diphosphate + L-Seryl-tRNA(Sec) (R08218, EC 6.1.1.11). Catalysed by seryl-tRNA synthetase: serS1, serS2.

## Other genes on the map
- JDM1_tRNA62: tRNA-Ala [K14218]
- JDM1_tRNA08: tRNA-Arg [K14219]
- JDM1_tRNA14: tRNA-Arg [K14219]
- JDM1_tRNA17: tRNA-Arg [K14219]
- JDM1_tRNA34: tRNA-Arg [K14219]
- JDM1_tRNA49: tRNA-Arg [K14219]
- JDM1_tRNA01: tRNA-Asn [K14220]
- JDM1_tRNA03: tRNA-Asn [K14220]
- JDM1_tRNA09: tRNA-Asn [K14220]
- JDM1_tRNA19: tRNA-Asn [K14220]
- JDM1_tRNA33: tRNA-Asp [K14221]
- JDM1_tRNA36: tRNA-Asp [K14221]
- JDM1_tRNA43: tRNA-Asp [K14221]
- JDM1_tRNA28: tRNA-Cys [K14222]
- JDM1_tRNA06: tRNA-Gln [K14223]
- JDM1_tRNA27: tRNA-Gln [K14223]
- JDM1_tRNA60: tRNA-Gln [K14223]
- JDM1_tRNA21: tRNA-Glu [K14224]
- JDM1_tRNA38: tRNA-Glu [K14224]
- JDM1_tRNA59: tRNA-Glu [K14224]
- JDM1_tRNA12: tRNA-Gly [K14225]
- JDM1_tRNA32: tRNA-Gly [K14225]
- JDM1_tRNA41: tRNA-Gly [K14225]
- JDM1_tRNA51: tRNA-Gly [K14225]
- JDM1_tRNA26: tRNA-His [K14226]
- JDM1_tRNA30: tRNA-His [K14226]
- JDM1_tRNA40: tRNA-Ile [K14227]
- JDM1_tRNA07: tRNA-Leu [K14228]
- JDM1_tRNA10: tRNA-Leu [K14228]
- JDM1_tRNA13: tRNA-Leu [K14228]
- JDM1_tRNA29: tRNA-Leu [K14228]
- JDM1_tRNA31: tRNA-Leu [K14228]
- JDM1_tRNA50: tRNA-Leu [K14228]
- JDM1_tRNA02: tRNA-Lys [K14229]
- JDM1_tRNA53: tRNA-Lys [K14229]
- JDM1_tRNA56: tRNA-Lys [K14229]
- JDM1_tRNA37: tRNA-Met [K14230]
- JDM1_tRNA44: tRNA-Met [K14230]
- JDM1_tRNA46: tRNA-Met [K14230]
- JDM1_tRNA47: tRNA-Met [K14230]
- JDM1_tRNA23: tRNA-Phe [K14231]
- JDM1_tRNA42: tRNA-Phe [K14231]
- JDM1_tRNA15: tRNA-Pro [K14232]
- JDM1_tRNA16: tRNA-Pro [K14232]
- JDM1_tRNA48: tRNA-Pro [K14232]
- JDM1_tRNA20: tRNA-Ser [K14233]
- JDM1_tRNA35: tRNA-Ser [K14233]
- JDM1_tRNA39: tRNA-Ser [K14233]
- JDM1_tRNA45: tRNA-Ser [K14233]
- JDM1_tRNA04: tRNA-Thr [K14234]
- JDM1_tRNA11: tRNA-Thr [K14234]
- JDM1_tRNA52: tRNA-Thr [K14234]
- JDM1_tRNA61: tRNA-Thr [K14234]
- JDM1_tRNA18: tRNA-Trp [K14235]
- JDM1_tRNA25: tRNA-Trp [K14235]
- JDM1_tRNA05: tRNA-Tyr [K14236]
- JDM1_tRNA24: tRNA-Tyr [K14236]
- JDM1_tRNA22: tRNA-Val [K14237]
- JDM1_tRNA54: tRNA-Val [K14237]
- JDM1_tRNA55: tRNA-Val [K14237]
- JDM1_tRNA57: tRNA-Val [K14237]
- JDM1_tRNA58: tRNA-Val [K14237]

## Compounds on the reference map, across all species
L-Glutamate; Glycine; L-Alanine; L-Lysine; L-Aspartate; L-Arginine; L-Glutamine; L-Serine; L-Methionine; L-Tryptophan; L-Phenylalanine; L-Tyrosine; L-Cysteine; Tetrahydrofolate; L-Leucine; L-Histidine; L-Proline; L-Asparagine; L-Valine; L-Threonine; 10-Formyltetrahydrofolate; L-Isoleucine; L-Alanyl-tRNA; O-Phospho-L-serine; L-Lysyl-tRNA; L-Leucyl-tRNA; L-Arginyl-tRNA(Arg); Glutaminyl-tRNA; Glycyl-tRNA(Gly); L-Methionyl-tRNA; L-Seryl-tRNA(Ser); L-Valyl-tRNA(Val); L-Prolyl-tRNA(Pro); L-Tyrosyl-tRNA(Tyr); L-Aspartyl-tRNA(Asp); L-Glutamyl-tRNA(Glu); L-Histidyl-tRNA(His); L-Threonyl-tRNA(Thr); L-Cysteinyl-tRNA(Cys); L-Isoleucyl-tRNA(Ile); N-Formylmethionyl-tRNA; L-Asparaginyl-tRNA(Asn); L-Phenylalanyl-tRNA(Phe); L-Tryptophanyl-tRNA(Trp); L-Glutamyl-tRNA(Gln); L-Aspartyl-tRNA(Asn); L-Seryl-tRNA(Sec); L-Selenocysteinyl-tRNA(Sec); L-Pyrrolysine; O-Phosphoseryl-tRNA(Sec); O-Phosphoseryl-tRNA(Cys); L-Pyrrolysyl-tRNA(Pyl)

## Related pathways
- Alanine, aspartate and glutamate metabolism; Glycine, serine and threonine metabolism; Cysteine and methionine metabolism; Valine, leucine and isoleucine biosynthesis; Lysine biosynthesis; Arginine and proline metabolism; Histidine metabolism; Tryptophan metabolism; Phenylalanine, tyrosine and tryptophan biosynthesis
